# Mannose type O-glycan biosynthesis - Hoyosella subflava
KEGG pathway asd00515
Organism: Hoyosella subflava (Prokaryotes > Bacteria > Actinomycetota > Hoyosella)
Projected from a reference pathway through KEGG orthologs, so not all of it need apply to this organism.
Class: Metabolism > Glycan biosynthesis and metabolism

Biosynthesis of mammalian O-mannosyl glycans is initiated by the transfer of mannose from mannose-P-Dol to serine or threonine residue, followed by extensions with N-acetylglucosamine (GlcNAc) and galactose (Gal) to generate core M1, M2 and M3 glycans. Core M1 and M2 glycans can then be further attached by fucose residues, sialic acid terminals and sulfatded glucuroinc acid terminals. Core M3 glycan is involved in the synthesis of alpha-dystroglycan, a heavily glycosylated protein found in muscle and brain tissues. Core M3 glycan contains a tandem repeat of ribitol 5-phosphate (Rbo5P) and -alpha3-GlcA-beta3-Xyl- repeating structures. Defects of genes encoding core glycans and modified core M3 glycans are associated with various congenital diseases, such as muscular dystrophies caused by reduced O-mannosylation of alpha-dystroglycan in skeletal muscles.

Reactions
Dolichyl phosphate D-mannose + [Protein]-L-serine => (Man)1 (Ser/Thr)1. Dolichyl phosphate D-mannose + [Protein]-L-serine <=> Dolichyl phosphate + G13027 (R07620, EC 2.4.1.109). Catalysed by dolichyl-phosphate-mannose-protein mannosyltransferase: AS9A_3507.

Compounds on the reference map, across all species
CTP; CDP-ribitol; D-Ribitol 5-phosphate; [Protein]-L-serine; Dolichyl phosphate D-mannose; (GlcNAc)1 (Man)1 (Ser/Thr)1; (Man)1 (Ser/Thr)1; (GlcNAc)2 (Man)1 (Ser/Thr)1; (Gal)1 (GlcA)1 (GlcNAc)1 (Man)1 (Ser/Thr)1; (Gal)2 (GlcA)1 (GlcNAc)2 (Man)1 (Ser/Thr)1; O-Mannose core M1; (Gal)1 (GlcNAc)1 (Man)1 (Neu5Ac)1 (Ser/Thr)1; O-Mannose core M2; (GlcNAc)1 (Man)1 (Ser/Thr)1; (Gal)1 (GlcA)1 (GlcNAc)1 (Man)1 (S)1 (Ser/Thr)1; (Gal)2 (GlcA)1 (GlcNAc)2 (Man)1 (S)1 (Ser/Thr)1; (Gal)2 (GlcNAc)2 (Man)1 (Neu5Ac)2 (Ser/Thr)1; O-mannose core M3; Phospho-core M3; (GalNAc)1 (GlcNAc)1 (Man)1 (Rib-ol)1 (P)2 (Ser/Thr)1; (GalNAc)1 (GlcNAc)1 (Man)1 (Rib-ol)2 (P)3 (Ser/Thr)1; (GalNAc)1 (GlcNAc)1 (Man)1 (Rib-ol)2 (Xyl)1 (P)3 (Ser/Thr)1; (GalNAc)1 (GlcA)1 (GlcNAc)1 (Man)1 (Rib-ol)2 (Xyl)1 (P)3 (Ser/Thr)1; (GalNAc)1 (GlcA)1 (GlcNAc)1 (Man)1 (Rib-ol)2 (Xyl)2 (P)3 (Ser/Thr)1; (GalNAc)1 (GlcA)2 (GlcNAc)1 (Man)1 (Rib-ol)2 (Xyl)2 (P)3 (Ser/Thr)1; (GalNAc)1 (GlcA)2 (GlcNAc)1 (Man)1 (Rib-ol)2 (Xyl)2 (*)1 (P)3 (Ser/Thr)1; (Gal)1 (GlcNAc)1 (LFuc)1 (Man)1 (Ser/Thr)1
